Aminoacyl-tRNA biosynthesis - Haliaeetus leucocephalus (bald eagle)
KEGG pathway hle00970
Organism: Haliaeetus leucocephalus (bald eagle) (Eukaryotes > Animals > Birds > Accipitriformes)
Projected from a reference pathway through KEGG orthologs, so not all of it need apply to this organism.
Only part of this genome's gene assignments is listed here.
Class: Genetic Information Processing > Translation

[Reactions]
  L-Tyrosine => L-Tyrosyl-tRNA(Tyr). ATP + L-Tyrosine + tRNA(Tyr) <=> AMP + Diphosphate + L-Tyrosyl-tRNA(Tyr) (R02918, EC 6.1.1.1). Catalysed by tyrosyl-tRNA synthetase: YARS1 (104837136).
  L-Alanine => L-Alanyl-tRNA. ATP + L-Alanine + tRNA(Ala) <=> AMP + Diphosphate + L-Alanyl-tRNA (R03038, EC 6.1.1.7). Catalysed by alanyl-tRNA synthetase: AARS2 (104840361), AARS1 (104841862).
  L-Arginine => L-Arginyl-tRNA(Arg). ATP + L-Arginine + tRNA(Arg) <=> AMP + Diphosphate + L-Arginyl-tRNA(Arg) (R03646, EC 6.1.1.19). Catalysed by arginyl-tRNA synthetase: RARS2 (104830637), RARS1 (104839129).
  L-Asparagine => L-Asparaginyl-tRNA(Asn). ATP + L-Asparagine + tRNA(Asn) <=> AMP + Diphosphate + L-Asparaginyl-tRNA(Asn) (R03648, EC 6.1.1.22). Catalysed by asparaginyl-tRNA synthetase: NARS2 (104837446), NARS1 (104841420).
  L-Asparaginyl-tRNA(Asn) => L-Aspartyl-tRNA(Asn). L-Asparaginyl-tRNA(Asn) + L-Glutamate + Orthophosphate + ADP <=> L-Aspartyl-tRNA(Asn) + L-Glutamine + ATP + H2O (R04212, EC 6.3.5.6). Catalysed by aspartyl-tRNA(Asn)/glutamyl-tRNA(Gln) amidotransferase subunit A: QRSL1 (104835453); aspartyl-tRNA(Asn)/glutamyl-tRNA(Gln) amidotransferase subunit B: GATB (104827772); aspartyl-tRNA(Asn)/glutamyl-tRNA(Gln) amidotransferase subunit C: GATC (104836905).
  L-Cysteine => L-Cysteinyl-tRNA(Cys). ATP + L-Cysteine + tRNA(Cys) <=> AMP + Diphosphate + L-Cysteinyl-tRNA(Cys) (R03650, EC 6.1.1.16). Catalysed by cysteinyl-tRNA synthetase: CARS1 (104829554), CARS2 (104836956).
  L-Glutamine => Glutaminyl-tRNA. ATP + L-Glutamine + tRNA(Gln) <=> AMP + Diphosphate + Glutaminyl-tRNA (R03652, EC 6.1.1.18). Catalysed by glutaminyl-tRNA synthetase: QARS1 (104835447).
  Glutaminyl-tRNA => L-Glutamyl-tRNA(Gln). Glutaminyl-tRNA + L-Glutamate + Orthophosphate + ADP <=> L-Glutamyl-tRNA(Gln) + L-Glutamine + ATP + H2O (R03905, EC 6.3.5.7). Catalysed by aspartyl-tRNA(Asn)/glutamyl-tRNA(Gln) amidotransferase subunit A: QRSL1; aspartyl-tRNA(Asn)/glutamyl-tRNA(Gln) amidotransferase subunit B: GATB; aspartyl-tRNA(Asn)/glutamyl-tRNA(Gln) amidotransferase subunit C: GATC.
  Glycine => Glycyl-tRNA(Gly). ATP + Glycine + tRNA(Gly) <=> AMP + Diphosphate + Glycyl-tRNA(Gly) (R03654, EC 6.1.1.14). Catalysed by glycyl-tRNA synthetase: GARS1 (104827886).
  L-Histidine => L-Histidyl-tRNA(His). ATP + L-Histidine + tRNA(His) <=> AMP + Diphosphate + L-Histidyl-tRNA(His) (R03655, EC 6.1.1.21). Catalysed by histidyl-tRNA synthetase: 104830805.
  L-Isoleucine => L-Isoleucyl-tRNA(Ile). ATP + L-Isoleucine + tRNA(Ile) <=> AMP + Diphosphate + L-Isoleucyl-tRNA(Ile) (R03656, EC 6.1.1.5). Catalysed by isoleucyl-tRNA synthetase: IARS2 (104828478), IARS1 (104842240).
  L-Leucine => L-Leucyl-tRNA. ATP + L-Leucine + tRNA(Leu) <=> AMP + Diphosphate + L-Leucyl-tRNA (R03657, EC 6.1.1.4). Catalysed by leucyl-tRNA synthetase: LARS2 (104828404), LARS1 (104838821).
  L-Methionine => L-Methionyl-tRNA. ATP + L-Methionine + tRNA(Met) <=> AMP + Diphosphate + L-Methionyl-tRNA (R03659, EC 6.1.1.10). Catalysed by methionyl-tRNA synthetase: MARS2 (104832799), MARS1 (104834318).
  L-Methionyl-tRNA + 10-Formyltetrahydrofolate <=> Tetrahydrofolate + N-Formylmethionyl-tRNA (R03940, EC 2.1.2.9). Catalysed by methionyl-tRNA formyltransferase: MTFMT (104834597).
  L-Phenylalanine => L-Phenylalanyl-tRNA(Phe). ATP + L-Phenylalanine + tRNA(Phe) <=> AMP + Diphosphate + L-Phenylalanyl-tRNA(Phe) (R03660, EC 6.1.1.20). Catalysed by phenylalanyl-tRNA synthetase alpha chain: FARSA (104833231), FARS2 (104835327); phenylalanyl-tRNA synthetase beta chain: FARSB (104832289).
  L-Proline => L-Prolyl-tRNA(Pro). ATP + L-Proline + tRNA(Pro) <=> AMP + Diphosphate + L-Prolyl-tRNA(Pro) (R03661, EC 6.1.1.15). Catalysed by prolyl-tRNA synthetase: PARS2 (104841182); bifunctional glutamyl/prolyl-tRNA synthetase: EPRS1 (104828467).
  L-Serine => L-Seryl-tRNA(Ser). ATP + L-Serine + tRNA(Ser) <=> AMP + Diphosphate + L-Seryl-tRNA(Ser) (R03662, EC 6.1.1.11). Catalysed by seryl-tRNA synthetase: SARS1 (104842438).
  L-Threonine => L-Threonyl-tRNA(Thr). ATP + L-Threonine + tRNA(Thr) <=> AMP + Diphosphate + L-Threonyl-tRNA(Thr) (R03663, EC 6.1.1.3). Catalysed by threonyl-tRNA synthetase: TARS1 (104829622), TARS2 (104830588), 104834707.
  L-Tryptophan => L-Tryptophanyl-tRNA(Trp). ATP + L-Tryptophan + tRNA(Trp) <=> AMP + Diphosphate + L-Tryptophanyl-tRNA(Trp) (R03664, EC 6.1.1.2). Catalysed by tryptophanyl-tRNA synthetase: WARS2 (104831733), WARS1 (104841918).
  L-Aspartate => L-Aspartyl-tRNA(Asp). tRNA(Asp) + L-Aspartate + ATP <=> L-Aspartyl-tRNA(Asp) + Diphosphate + AMP (R05577, EC 6.1.1.12). Catalysed by aspartyl-tRNA synthetase: DARS2 (104839975); aspartyl-tRNA synthetase: DARS1 (104836528).
  L-Glutamate => L-Glutamyl-tRNA(Glu). tRNA(Glu) + L-Glutamate + ATP <=> L-Glutamyl-tRNA(Glu) + Diphosphate + AMP (R05578, EC 6.1.1.17). Catalysed by glutamyl-tRNA synthetase: EARS2 (104833749); bifunctional glutamyl/prolyl-tRNA synthetase: EPRS1.
  L-Serine => L-Seryl-tRNA(Sec). ATP + L-Serine + tRNA(Sec) <=> AMP + Diphosphate + L-Seryl-tRNA(Sec) (R08218, EC 6.1.1.11). Catalysed by seryl-tRNA synthetase: SARS1.
  L-Seryl-tRNA(Sec) => O-Phosphoseryl-tRNA(Sec). L-Seryl-tRNA(Sec) + ATP <=> O-Phosphoseryl-tRNA(Sec) + ADP (R08223, EC 2.7.1.164). Catalysed by O-phosphoseryl-tRNA(Sec) kinase: PSTK (104840802).
  O-Phosphoseryl-tRNA(Sec) => L-Selenocysteinyl-tRNA(Sec). O-Phosphoseryl-tRNA(Sec) + Selenophosphoric acid + H2O <=> L-Selenocysteinyl-tRNA(Sec) + 2 Orthophosphate (R08224, EC 2.9.1.2). Catalysed by O-phospho-L-seryl-tRNASec:L-selenocysteinyl-tRNA synthase: SEPSECS (104837641).
